One subsystem of EMBL GEMs Clostridium kluyveri DSM 555, a genome-scale metabolic model of Clostridium kluyveri DSM 555: 4 reactions and 5 genes.
The model file names no subsystems; reactions are grouped by the subsystem or pathway that their identifiers have in BiGG, VMH, KEGG or MetaCyc, so a group may be only a fragment of its pathway.

1. Allantoinase, EC 3.5.2.5
   Allantoin + H2O → Allantoate + H+  (cytosol)
   Genes: WP_012102746.1

2. Nitric oxide reductase (rubredoxin)
   2 H+ + 2 Nitric oxide + 2 Rubredoxin reduced → H2O + Nitrous oxide + 2 Rubredoxin oxidized  (cytosol)
   Genes: (WP_012103133.1 and WP_012103655.1) or (WP_012103655.1 and WP_012103749.1)

3. Nitrous oxide reductase (nadh), EC 1.7.99.6
   H+ + Nitrous oxide + Nicotinamide adenine dinucleotide - reduced → H2O + Nicotinamide adenine dinucleotide + Nitrogen  (cytosol)
   Genes: WP_012102788.1

4. Ureidoglycolate hydrolase, EC 3.5.3.19
   2 H+ + H2O + (-)-Ureidoglycolate → CO2 + Glyoxylate + 2 Ammonium  (cytosol)

Subsystem: Nitrogen metabolism